A KEGG organism pathway
Organism: Penicillium oxalicum (Eukaryotes > Fungi > Ascomycetes > Eurotiomycetes)
The steps and any description are KEGG's general ones. This genome's genes are matched to them by orthology.
Only part of this genome's gene assignments is listed here.

Interactions and regulation (reference wiring, genes placed by orthology)
- Key: -> activation, -| inhibition, => induced expression, =| repressed expression, --- binding, -+- dissociation, ..> indirect effect, -/- lost interaction, ... state change.
- POX_a01357 [HRAD1] --- POX_d05913 [HRAD17]
- POX_a00436 [RAD9] -> POX_a01816 [CHEK1] (indirect effect)
- POX_f08181 [SWE1] -| POX_a01054 [CDC28] (phosphorylation)
- POX_a00830 [ESP1] -| POX_d05065 [STAG1_2]; POX_b03009 [CDC14]
- POX_b03009 [CDC14] -> POX_a01054 [CDC28] (indirect effect)
- POX_a00830 [ESP1] -| POX_d05065 [STAG1_2]
- POX_a00183 [PKA]/POX_e07239 [PKA] -| POX_h09852 [RIM15] (phosphorylation)
- POX_g09129 [CDC7] -> POX_a00101 [MCM5] group (POX_a00101 [MCM5], POX_f07905 [MCM7], POX_f08430 [MCM4], POX_g08597 [MCM2], POX_e06871 [MCM3], POX_d05185 [MCM6]) (phosphorylation)

Genes
- POX_a00989: Adenylate cyclase [K01768; EC 4.6.1.1]
- POX_d05814: hypothetical protein [K02178; EC 2.7.11.1]
- POX_a00101: DNA replication licensing factor mcm5 [K02209; EC 5.6.2.3]
- POX_f07905: DNA replication licensing factor MCM7 [K02210; EC 5.6.2.3]
- POX_f08430: DNA replication licensing factor mcm4 [K02212; EC 5.6.2.3]
- POX_g09129: Cell cycle serine/threonine-protein kinase hsk1 [K02214; EC 2.7.11.1]
- POX_a01816: hypothetical protein [K02216; EC 2.7.11.1]
- POX_a00830: Separin [K02365; EC 3.4.22.49]
- POX_g08597: DNA replication licensing factor mcm2 [K02540; EC 5.6.2.3]
- POX_e06871: DNA replication licensing factor mcm3 [K02541; EC 5.6.2.3]
- POX_d05185: DNA replication licensing factor mcm6 [K02542; EC 5.6.2.3]
- POX_a01357: hypothetical protein [K02830; EC 3.1.11.2]
- POX_f08181: hypothetical protein [K03114; EC 2.7.11.1]
- POX_a00104: hypothetical protein [K03353]
- POX_c03983: hypothetical protein [K03357]
- POX_e06793: Protein phosphatase PP2A regulatory subunit A [K03456]
- POX_a00183: cAMP-dependent protein kinase catalytic subunit 3 [K04345; EC 2.7.11.11]
- POX_e07239: cAMP-dependent protein kinase type 2 [K04345; EC 2.7.11.11]
- POX_d04801: Serine/threonine-protein phosphatase PP2A catalytic subunit [K04382; EC 3.1.3.16]
- POX_a01054: Cyclin-dependent kinase 1 [K04563; EC 2.7.11.22]
- POX_b02713: Serine/threonine-protein phosphatase PP-Z [K06269; EC 3.1.3.16]
- POX_e06974: Serine/threonine-protein phosphatase PP1 [K06269; EC 3.1.3.16]
- POX_f08027: Serine/threonine-protein phosphatase PP-Z [K06269; EC 3.1.3.16]
- POX_b03009: Tyrosine-protein phosphatase cdcA [K06639; EC 3.1.3.16, 3.1.3.48]
- POX_a00436: hypothetical protein [K06661]
- POX_d05913: hypothetical protein [K06662]
- POX_d05065: hypothetical protein [K06671]
- POX_f07920: Serine/threonine-protein kinase tor2 [K07203; EC 2.7.11.1]
- POX_c03667: High-affinity fructose transporter ght6 [K08139]
- POX_e07146: Major facilitator-type transporter ecdD [K08139]
- POX_a00107: Serine/threonine-protein phosphatase 2A 56 kDa regulatory subunit delta isoform [K11584]
- POX_g08634: Sucrose non-fermenting protein kinase 1 [K12761; EC 2.7.11.1]
- POX_a01271: Meiosis induction protein kinase IME2/SME1 [K12765; EC 2.7.11.1]
- POX_h09852: hypothetical protein [K12767; EC 2.7.11.36]

Name of this pathway: Meiosis - yeast - Penicillium oxalicum
KEGG pathway pou04113
Class: Cellular Processes > Cell growth and death
